# Ubiquinone and other terpenoid-quinone biosynthesis - Rhodovulum sp. P5
KEGG pathway rhc00130
Organism: Rhodovulum sp. P5 (Prokaryotes > Bacteria > Alphaproteobacteria > Rhodovulum)
Genes are placed on KEGG's reference pathway by orthology. The organism may not use every step.
Class: Metabolism > Metabolism of cofactors and vitamins

Ubiquinone biosynthesis, O2-independent, prokaryotes, chorismate (+ polyprenyl-PP) => ubiquinol (module M00989, partly present)
1. Chorismate <=> 4-Hydroxybenzoate. Reaction R01302. No gene is listed for this step.
2. 4-Hydroxybenzoate + all-trans-Polyprenyl diphosphate => 4-Hydroxy-3-polyprenylbenzoate. all-trans-Polyprenyl diphosphate + 4-Hydroxybenzoate <=> 4-Hydroxy-3-polyprenylbenzoate + Diphosphate (R05000, EC 2.5.1.39). Catalysed by 4-hydroxybenzoate polyprenyltransferase: RGUI_2104.
3. 4-Hydroxy-3-polyprenylbenzoate => 2-Polyprenylphenol. Reaction R04985. No gene is listed for this step.
4. 2-Polyprenylphenol => 2-Polyprenyl-6-hydroxyphenol. 2-Polyprenylphenol + Prephenate + Acceptor <=> 2-Polyprenyl-6-hydroxyphenol + Phenylpyruvate + CO2 + Reduced acceptor (R13439, EC 1.97.1.15). Catalysed by 2-(all-trans-polyprenyl)phenol 6-hydroxylase (prephenate) UbiU: RGUI_1934; 2-(all-trans-polyprenyl)phenol 6-hydroxylase (prephenate) UbiV: RGUI_1933.
5. 2-Polyprenyl-6-hydroxyphenol => 2-Polyprenyl-6-methoxyphenol. 2-Polyprenyl-6-hydroxyphenol + S-Adenosyl-L-methionine <=> 2-Polyprenyl-6-methoxyphenol + S-Adenosyl-L-homocysteine (R08769, EC 2.1.1.222). Catalysed by 2-polyprenyl-6-hydroxyphenyl methylase / 3-demethylubiquinone-9 3-methyltransferase: RGUI_2513.
6. 2-Polyprenyl-6-methoxyphenol => 2-Methoxy-6-all-trans-polyprenyl-1,4-benzoquinol. 2-Polyprenyl-6-methoxyphenol + Prephenate + Acceptor <=> 2-Methoxy-6-all-trans-polyprenyl-1,4-benzoquinol + Phenylpyruvate + CO2 + Reduced acceptor (R13440, EC 1.97.1.15). Catalysed by 2-(all-trans-polyprenyl)phenol 6-hydroxylase (prephenate) UbiU: RGUI_1934; 2-(all-trans-polyprenyl)phenol 6-hydroxylase (prephenate) UbiV: RGUI_1933.
7. 2-Methoxy-6-all-trans-polyprenyl-1,4-benzoquinol => 5-Methoxy-2-methyl-3-(all-trans-polyprenyl)benzene-1,4-diol. S-Adenosyl-L-methionine + 2-Methoxy-6-all-trans-polyprenyl-1,4-benzoquinol <=> S-Adenosyl-L-homocysteine + 5-Methoxy-2-methyl-3-(all-trans-polyprenyl)benzene-1,4-diol (R09737, EC 2.1.1.201). Catalysed by demethylmenaquinone methyltransferase / 2-methoxy-6-polyprenyl-1,4-benzoquinol methylase: RGUI_2243.
8. 5-Methoxy-2-methyl-3-(all-trans-polyprenyl)benzene-1,4-diol => 3-Demethylubiquinol. 5-Methoxy-2-methyl-3-(all-trans-polyprenyl)benzene-1,4-diol + Prephenate + Acceptor <=> 3-Demethylubiquinol + Phenylpyruvate + CO2 + Reduced acceptor (R13441, EC 1.97.1.15). Catalysed by 2-(all-trans-polyprenyl)phenol 6-hydroxylase (prephenate) UbiU: RGUI_1934; 2-(all-trans-polyprenyl)phenol 6-hydroxylase (prephenate) UbiV: RGUI_1933.
9. 3-Demethylubiquinol => Ubiquinol. S-Adenosyl-L-methionine + 3-Demethylubiquinol <=> S-Adenosyl-L-homocysteine + Ubiquinol (R12657, EC 2.1.1.64). Catalysed by 2-polyprenyl-6-hydroxyphenyl methylase / 3-demethylubiquinone-9 3-methyltransferase: RGUI_2513.

Further reactions
- Demethylmenaquinol => Menaquinol. Demethylmenaquinol + S-Adenosyl-L-methionine <=> Menaquinol + S-Adenosyl-L-homocysteine (R09736, EC 2.1.1.163). Catalysed by demethylmenaquinone methyltransferase / 2-methoxy-6-polyprenyl-1,4-benzoquinol methylase: RGUI_2243.
- 2-Polyprenyl-6-methoxyphenol => 2-Methoxy-6-all-trans-polyprenyl-1,4-benzoquinol. 2-Polyprenyl-6-methoxyphenol + Oxygen <=> 2-Methoxy-6-all-trans-polyprenyl-1,4-benzoquinol + H2O (R12658, EC 1.14.13.-). Catalysed by 2-octaprenyl-6-methoxyphenol hydroxylase: RGUI_2363, RGUI_3376.
- 2-Polyprenyl-6-methoxyphenol + Oxygen <=> 2-Polyprenyl-6-methoxy-1,4-benzoquinone + H2O (R08773, EC 1.14.13.-). Catalysed by 2-octaprenyl-6-methoxyphenol hydroxylase: RGUI_2363, RGUI_3376.
- 2-Polyprenyl-6-methoxy-1,4-benzoquinone + S-Adenosyl-L-methionine <=> 2-Polyprenyl-3-methyl-6-methoxy-1,4-benzoquinone + S-Adenosyl-L-homocysteine (R08774). Catalysed by demethylmenaquinone methyltransferase / 2-methoxy-6-polyprenyl-1,4-benzoquinol methylase: RGUI_2243.

Other genes on the map
- RGUI_1935: Sterol binding protein [K24843]
